# Oxidative phosphorylation - Polynucleobacter duraquae
KEGG pathway pdq00190
Organism: Polynucleobacter duraquae (Prokaryotes > Bacteria > Betaproteobacteria > Polynucleobacter)
Derived from the reference map by orthology, which does not show that the pathway is active here.
Class: Metabolism > Energy metabolism

Reactions:
* Succinate + Quinone => Fumarate + Hydroquinone. Quinone + Succinate <=> Hydroquinone + Fumarate (R02164, EC 1.3.5.1). Catalysed by succinate dehydrogenase flavoprotein subunit: CL55_00011220; succinate dehydrogenase iron-sulfur subunit: CL55_00011210; succinate dehydrogenase cytochrome b subunit: CL55_00011240; succinate dehydrogenase membrane anchor subunit: CL55_00011230; succinate dehydrogenase flavoprotein subunit: CL55_00014460; succinate dehydrogenase iron-sulfur subunit: CL55_00014510; succinate dehydrogenase subunit C: CL55_00014500; succinate dehydrogenase subunit D: CL55_00014490.
* Ubiquinone + NADH + H+ => Ubiquinol + NAD+. Ubiquinone + NADH + H+ + 4 H+ <=> Ubiquinol + NAD+ + 4 H+ (R11945, EC 7.1.1.2). Catalysed by NADH-quinone oxidoreductase subunit A: CL55_00007550; NADH-quinone oxidoreductase subunit B: CL55_00007560; NADH-quinone oxidoreductase subunit C: CL55_00007570; NADH-quinone oxidoreductase subunit D: CL55_00007580; NADH-quinone oxidoreductase subunit E: CL55_00007590; NADH-quinone oxidoreductase subunit F: CL55_00007600; NADH-quinone oxidoreductase subunit G: CL55_00007610; NADH-quinone oxidoreductase subunit H: CL55_00007620; NADH-quinone oxidoreductase subunit I: CL55_00007630; NADH-quinone oxidoreductase subunit J: CL55_00007640; NADH-quinone oxidoreductase subunit K: CL55_00007650; NADH-quinone oxidoreductase subunit L: CL55_00007660; NADH-quinone oxidoreductase subunit M: CL55_00007670; NADH-quinone oxidoreductase subunit N: CL55_00007680.

Other genes on the map:
* CL55_00001220: ubiquinol-cytochrome c reductase, iron-sulfur subunit [K00411; EC 7.1.1.8]
* CL55_00001230: Cytochrome b subunit of the bc complex [K00412]
* CL55_00001250: Cytochrome c1 [K00413]
* CL55_00019160: protoheme IX farnesyltransferase [K02257; EC 2.5.1.141]
* CL55_00019210: Heme/copper-type cytochrome/quinol oxidase, subunit 3 [K02276; EC 7.1.1.9]
* CL55_00019240: cytochrome c oxidase, subunit I [K02274; EC 7.1.1.9]
* CL55_00019250: cytochrome c oxidase, subunit II [K02275; EC 7.1.1.9]
* CL55_00019230: Cytochrome oxidase assembly factor [K02258]
* CL55_00019170: Uncharacterized protein required for cytochrome oxidase assembly [K02259; EC 1.17.99.9]
* CL55_00016260: cytochrome c oxidase, cbb3-type, subunit I [K00404; EC 7.1.1.9]
* CL55_00016250: cytochrome c oxidase, cbb3-type, subunit II [K00405]
* CL55_00016240: Cbb3-type cytochrome oxidase, subunit 3 [K00407]
* CL55_00016230: cytochrome c oxidase, cbb3-type, subunit III [K00406]
* CL55_00000340: Cytochrome c551/c552 [K08738]
* CL55_00000200: proton translocating ATP synthase, F1 alpha subunit [K02111; EC 7.1.2.2, 7.2.2.1]
* CL55_00000220: ATP synthase, F1 beta subunit [K02112; EC 7.1.2.2, 7.2.2.1]
* CL55_00000210: ATP synthase, F1 gamma subunit [K02115]
* CL55_00000190: ATP synthase, F1 delta subunit [K02113]
* CL55_00000230: ATP synthase, F1 epsilon subunit (delta in mitochondria) [K02114]
* CL55_00000160: F0F1-type ATP synthase, subunit a [K02108]
* CL55_00000180: ATP synthase, F0 subunit b [K02109]
* CL55_00000170: ATP synthase, F0 subunit c [K02110]
* CL55_00005960: Inorganic pyrophosphatase [K01507; EC 3.6.1.1]
* CL55_00008140: polyphosphate kinase 2, PA0141 family [K22468; EC 2.7.4.34]
* CL55_00009160: polyphosphate kinase 2, PA0141 family [K22468; EC 2.7.4.34]

Modules complete in this genome:
* Fumarate reductase, prokaryotes (M00150)
* Cytochrome c oxidase, cbb3-type (M00156)
* NADH:quinone oxidoreductase, prokaryotes (M00144)
* Succinate dehydrogenase, prokaryotes (M00149)
* Cytochrome bc1 complex respiratory unit (M00151)
* Cytochrome c oxidase, prokaryotes (M00155)
* F-type ATPase, prokaryotes and chloroplasts (M00157)
